EMBL GEMs Paenibacillus assamensis DSM 18201: NAD Metabolism
Organism: Paenibacillus assamensis DSM 18201
4 reactions and 4 genes.
The model file names no subsystems; reactions are grouped by the subsystem or pathway that their identifiers have in BiGG, VMH, KEGG or MetaCyc, so a group may be only a fragment of its pathway.

1. Nicotinamide ribonucleotide phosphohydrolase (NMNHYD), EC 3.1.3.5
   H2O + NMN => Phosphate + N Ribosylnicotinamide C11H15N2O5  (cytosol)
   Genes: WP_028596219.1

2. Purine nucleoside phosphorylase (PNP), EC 2.4.2.1
   Phosphate + N Ribosylnicotinamide C11H15N2O5 <=> H+ + Nicotinamide + Alpha-D-Ribose 1-phosphate  (cytosol)
   Genes: WP_028593472.1 or WP_028596179.1 or WP_028596195.1

3. Nucleotide phosphatase (NP1), EC 2.4.2.1
   H+ + Nicotinate + Alpha-D-Ribose 1-phosphate => Phosphate + Nicotinate D-ribonucleoside  (cytosol)

4. Nicotinate D-ribonucleotide synthase (ATP) (NICRNS), EC 2.7.1.173
   ATP + Nicotinate D-ribonucleoside => ADP + H+ + Nicotinate D-ribonucleotide  (cytosol)
   Genes: WP_028596219.1

Genes: WP_028596219.1, WP_028593472.1, WP_028596179.1, WP_028596195.1